# RNA biosynthesis > DNA-dependent RNA polymerase (Pol) complexes > Pol I-V shared regulatory components > subunit 4

Organism: Avicennia marina
Source: MapMan bin assignment (PLAZA 5.0)

Genes assigned to this bin (2):
- MSTRG.16067
- MSTRG.17671

Identifier: 15.1.6.2
Parent bin: RNA biosynthesis > DNA-dependent RNA polymerase (Pol) complexes > Pol I-V shared regulatory components
